# Nicotinate and nicotinamide metabolism - Leptospirillum sp. Group II
KEGG pathway leg00760
Organism: Leptospirillum sp. Group II (Prokaryotes > Bacteria > Nitrospirota > Leptospirillum)
Genes are placed on KEGG's reference pathway by orthology. The organism may not use every step.
Class: Metabolism > Metabolism of cofactors and vitamins

[NAD biosynthesis, aspartate => quinolinate => NAD (module M00115, partly present)]
1) L-Aspartate => Iminoaspartate. L-Aspartate + Oxygen <=> Iminoaspartate + Hydrogen peroxide (R00481, EC 1.4.3.16). Catalysed by L-aspartate oxidase: ABH19_13135.
2) Iminoaspartate => Quinolinate. Quinolinate + 2 H2O + Orthophosphate <=> Iminoaspartate + Glycerone phosphate (R04292, EC 2.5.1.72). Catalysed by quinolinate synthase: ABH19_13625.
3) Quinolinate => Nicotinate D-ribonucleotide. Nicotinate D-ribonucleotide + Diphosphate + CO2 <=> Quinolinate + 5-Phospho-alpha-D-ribose 1-diphosphate (R03348, EC 2.4.2.19). Catalysed by nicotinate-nucleotide pyrophosphorylase (carboxylating): ABH19_08050.
4) Nicotinate D-ribonucleotide <=> Deamino-NAD+. Reaction R03005. No gene is listed for this step.
5) Deamino-NAD+ => NAD+. ATP + Deamino-NAD+ + L-Glutamine + H2O <=> AMP + Diphosphate + NAD+ + L-Glutamate (R00257, EC 6.3.5.1). Catalysed by NAD+ synthase (glutamine-hydrolysing): ABH19_06970.

[Further reactions]
* Nicotinate D-ribonucleotide => Nicotinate D-ribonucleoside. Nicotinate D-ribonucleotide + H2O <=> Nicotinate D-ribonucleoside + Orthophosphate (R03346, EC 3.1.3.5). Catalysed by 5'/3'-nucleotidase: ABH19_06995.
* NAD+ => NADP+. ATP + NAD+ <=> ADP + NADP+ (R00104, EC 2.7.1.23). Catalysed by NAD+ kinase: ABH19_10230.
* Nicotinamide D-ribonucleotide => Nicotinamide-beta-riboside. Nicotinamide D-ribonucleotide + H2O <=> Nicotinamide-beta-riboside + Orthophosphate (R02323, EC 3.1.3.5). Catalysed by 5'/3'-nucleotidase: ABH19_06995.
